Thecc1EG035565 targets
Theobroma cacao, PlantRegMap

Method: promoter scan with the factor's binding motif, no further support

Genes with the motif in their promoter (516):
Thecc1EG028393 Thecc1EG002333 Thecc1EG008886 Thecc1EG038630 Thecc1EG034254 Thecc1EG034271 Thecc1EG000222 Thecc1EG046924 Thecc1EG031860 Thecc1EG034499 Thecc1EG036247 Thecc1EG001889 Thecc1EG024720 Thecc1EG005027 Thecc1EG026937 Thecc1EG023093 Thecc1EG016367 Thecc1EG019218 Thecc1EG028855 Thecc1EG026350 Thecc1EG016967 Thecc1EG026692 Thecc1EG031739 Thecc1EG017705 Thecc1EG035453
Thecc1EG035381 Thecc1EG019662 Thecc1EG017355 Thecc1EG029087 Thecc1EG029430 Thecc1EG023846 Thecc1EG040727 Thecc1EG017280 Thecc1EG033453 Thecc1EG042455 Thecc1EG001243 Thecc1EG041578 Thecc1EG012713 Thecc1EG024752 Thecc1EG012280 Thecc1EG023092 Thecc1EG043357 Thecc1EG019641 Thecc1EG015273 Thecc1EG043332 Thecc1EG017749 Thecc1EG023881 Thecc1EG030595 Thecc1EG011808 Thecc1EG026030
Thecc1EG029480 Thecc1EG002332 Thecc1EG015982 Thecc1EG001320 Thecc1EG036930 Thecc1EG017075 Thecc1EG005557 Thecc1EG027129 Thecc1EG000369 Thecc1EG004608 Thecc1EG011175 Thecc1EG013175 Thecc1EG024669 Thecc1EG029548 Thecc1EG027030 Thecc1EG019098 Thecc1EG029439 Thecc1EG000363 Thecc1EG016558 Thecc1EG016995 Thecc1EG045565 Thecc1EG038478 Thecc1EG000850 Thecc1EG004024 Thecc1EG007949
Thecc1EG007748 Thecc1EG021767 Thecc1EG031725 Thecc1EG015403 Thecc1EG028845 Thecc1EG042493 Thecc1EG043130 Thecc1EG031367 Thecc1EG011639 Thecc1EG004474 Thecc1EG005152 Thecc1EG007861 Thecc1EG042322 Thecc1EG015250 Thecc1EG010785 Thecc1EG030377 Thecc1EG021962 Thecc1EG011806 Thecc1EG001315 Thecc1EG005114 Thecc1EG012579 Thecc1EG045184 Thecc1EG030441 Thecc1EG043051 Thecc1EG026665
Thecc1EG015274 Thecc1EG001606 Thecc1EG033687 Thecc1EG022662 Thecc1EG015891 Thecc1EG032001 Thecc1EG029158 Thecc1EG020535 Thecc1EG038694 Thecc1EG037589 Thecc1EG015475 Thecc1EG034462 Thecc1EG007262 Thecc1EG034507 Thecc1EG021300 Thecc1EG036580 Thecc1EG001784 Thecc1EG016561 Thecc1EG032599 Thecc1EG003038 Thecc1EG034855 Thecc1EG020055 Thecc1EG035426 Thecc1EG007743 Thecc1EG006808
Thecc1EG013603 Thecc1EG030714 Thecc1EG014952 Thecc1EG026000 Thecc1EG024565 Thecc1EG037625 Thecc1EG034696 Thecc1EG005314 Thecc1EG025891 Thecc1EG019908 Thecc1EG028636 Thecc1EG035110 Thecc1EG033763 Thecc1EG042312 Thecc1EG029637 Thecc1EG033983 Thecc1EG018572 Thecc1EG030535 Thecc1EG016575 Thecc1EG037613 Thecc1EG016407 Thecc1EG044963 Thecc1EG000158 Thecc1EG038156 Thecc1EG042221
Thecc1EG020519 Thecc1EG011369 Thecc1EG026215 Thecc1EG020616 Thecc1EG037484 Thecc1EG012388 Thecc1EG017080 Thecc1EG019219 Thecc1EG045608 Thecc1EG016582 Thecc1EG000396 Thecc1EG006779 Thecc1EG036236 Thecc1EG020408 Thecc1EG028012 Thecc1EG046250 Thecc1EG041535 Thecc1EG015796 Thecc1EG019378 Thecc1EG043069 Thecc1EG015402 Thecc1EG047035 Thecc1EG020424 Thecc1EG030478 Thecc1EG035188
Thecc1EG020784 Thecc1EG037793 Thecc1EG045247 Thecc1EG026966 Thecc1EG041281 Thecc1EG006844 Thecc1EG035551 Thecc1EG020472 Thecc1EG015747 Thecc1EG038919 Thecc1EG030712 Thecc1EG036577 Thecc1EG027730 Thecc1EG001622 Thecc1EG019820 Thecc1EG028275 Thecc1EG004002 Thecc1EG014717 Thecc1EG031174 Thecc1EG016740 Thecc1EG040285 Thecc1EG027031 Thecc1EG001077 Thecc1EG035620 Thecc1EG027192
Thecc1EG023143 Thecc1EG037816 Thecc1EG012110 Thecc1EG006128 Thecc1EG005373 Thecc1EG011700 Thecc1EG014280 Thecc1EG019085 Thecc1EG041930 Thecc1EG026979 Thecc1EG012742 Thecc1EG002303 Thecc1EG008069 Thecc1EG040735 Thecc1EG018322 Thecc1EG036929 Thecc1EG004976 Thecc1EG037996 Thecc1EG006958 Thecc1EG025469 Thecc1EG024946 Thecc1EG036907 Thecc1EG037411 Thecc1EG011055 Thecc1EG026001
Thecc1EG021384 Thecc1EG022235 Thecc1EG014166 Thecc1EG046816 Thecc1EG040848 Thecc1EG019540 Thecc1EG031668 Thecc1EG044260 Thecc1EG025639 Thecc1EG015337 Thecc1EG005244 Thecc1EG037093 Thecc1EG001848 Thecc1EG021525 Thecc1EG030293 Thecc1EG011715 Thecc1EG003962 Thecc1EG011657 Thecc1EG001815 Thecc1EG021637 Thecc1EG029429 Thecc1EG007216 Thecc1EG034821 Thecc1EG031863 Thecc1EG045182
Thecc1EG020608 Thecc1EG042410 Thecc1EG032042 Thecc1EG005264 Thecc1EG041647 Thecc1EG026662 Thecc1EG012521 Thecc1EG011311 Thecc1EG019429 Thecc1EG045502 Thecc1EG031710 Thecc1EG000598 Thecc1EG036025 Thecc1EG031055 Thecc1EG034277 Thecc1EG018681 Thecc1EG000523 Thecc1EG001569 Thecc1EG000362 Thecc1EG030072 Thecc1EG011826 Thecc1EG037798 Thecc1EG026016 Thecc1EG006048 Thecc1EG025151
Thecc1EG001361 Thecc1EG030011 Thecc1EG001744 Thecc1EG001451 Thecc1EG024953 Thecc1EG017177 Thecc1EG021306 Thecc1EG006960 Thecc1EG011951 Thecc1EG041625 Thecc1EG000336 Thecc1EG010996 Thecc1EG030391 Thecc1EG042851 Thecc1EG017112 Thecc1EG006230 Thecc1EG002343 Thecc1EG000323 Thecc1EG028016 Thecc1EG031368 Thecc1EG007544 Thecc1EG034498 Thecc1EG031303 Thecc1EG007077 Thecc1EG001200
Thecc1EG043851 Thecc1EG034053 Thecc1EG034920 Thecc1EG041872 Thecc1EG025692 Thecc1EG028743 Thecc1EG003960 Thecc1EG022134 Thecc1EG021193 Thecc1EG041269 Thecc1EG005200 Thecc1EG000686 Thecc1EG000468 Thecc1EG001790 Thecc1EG014592 Thecc1EG019799 Thecc1EG002201 Thecc1EG040352 Thecc1EG042188 Thecc1EG015600 Thecc1EG042609 Thecc1EG036803 Thecc1EG001466 Thecc1EG043841 Thecc1EG032361
Thecc1EG006080 Thecc1EG009119 Thecc1EG027482 Thecc1EG039576 Thecc1EG042933 Thecc1EG024390 Thecc1EG003891 Thecc1EG020962 Thecc1EG017367 Thecc1EG015701 Thecc1EG037992 Thecc1EG046785 Thecc1EG037701 Thecc1EG019642 Thecc1EG022011 Thecc1EG038016 Thecc1EG007246 Thecc1EG024908 Thecc1EG044326 Thecc1EG021561 Thecc1EG004023 Thecc1EG016653 Thecc1EG018081 Thecc1EG032360 Thecc1EG005391
Thecc1EG010364 Thecc1EG010706 Thecc1EG037092 Thecc1EG033188 Thecc1EG024659 Thecc1EG020471 Thecc1EG010330 Thecc1EG034020 Thecc1EG036794 Thecc1EG038409 Thecc1EG027671 Thecc1EG024932 Thecc1EG033511 Thecc1EG018238 Thecc1EG030515 Thecc1EG043536 Thecc1EG006696 Thecc1EG007207 Thecc1EG025031 Thecc1EG021526 Thecc1EG020393 Thecc1EG042130 Thecc1EG041130 Thecc1EG036887 Thecc1EG037536
Thecc1EG017203 Thecc1EG006858 Thecc1EG012576 Thecc1EG034021 Thecc1EG004281 Thecc1EG041339 Thecc1EG010796 Thecc1EG043498 Thecc1EG023404 Thecc1EG046249 Thecc1EG012389 Thecc1EG002325 Thecc1EG003445 Thecc1EG031634 Thecc1EG042651 Thecc1EG014282 Thecc1EG026939 Thecc1EG030041 Thecc1EG009244 Thecc1EG017111 Thecc1EG000070 Thecc1EG000558 Thecc1EG007181 Thecc1EG046903 Thecc1EG007091
Thecc1EG006701 Thecc1EG004894 Thecc1EG012115 Thecc1EG005034 Thecc1EG041667 Thecc1EG001534 Thecc1EG022312 Thecc1EG044791 Thecc1EG000007 Thecc1EG015738 Thecc1EG005262 Thecc1EG031570 Thecc1EG029490 Thecc1EG038239 Thecc1EG004825 Thecc1EG027786 Thecc1EG038327 Thecc1EG019535 Thecc1EG025996 Thecc1EG005412 Thecc1EG021180 Thecc1EG021432 Thecc1EG005613 Thecc1EG038893 Thecc1EG044243
Thecc1EG039087 Thecc1EG029923 Thecc1EG006366 Thecc1EG016040 Thecc1EG020134 Thecc1EG025713 Thecc1EG015292 Thecc1EG034423 Thecc1EG015109 Thecc1EG006993 Thecc1EG017122 Thecc1EG037955 Thecc1EG042320 Thecc1EG027481 Thecc1EG020873 Thecc1EG029065 Thecc1EG015597 Thecc1EG008233 Thecc1EG000825 Thecc1EG010981 Thecc1EG045527 Thecc1EG041645 Thecc1EG000346 Thecc1EG043000 Thecc1EG021923
Thecc1EG021320 Thecc1EG038892 Thecc1EG007259 Thecc1EG030061 Thecc1EG029991 Thecc1EG025096 Thecc1EG031607 Thecc1EG019425 Thecc1EG006818 Thecc1EG041356 Thecc1EG029506 Thecc1EG038806 Thecc1EG007619 Thecc1EG021101 Thecc1EG043166 Thecc1EG014343 Thecc1EG028421 Thecc1EG024837 Thecc1EG000691 Thecc1EG024949 Thecc1EG005422 Thecc1EG026028 Thecc1EG001226 Thecc1EG044567 Thecc1EG030717
Thecc1EG038487 Thecc1EG019935 Thecc1EG006286 Thecc1EG016470 Thecc1EG025030 Thecc1EG003734 Thecc1EG030706 Thecc1EG029684 Thecc1EG046137 Thecc1EG031764 Thecc1EG029990 Thecc1EG002202 Thecc1EG000257 Thecc1EG012503 Thecc1EG014747 Thecc1EG036820 Thecc1EG036854 Thecc1EG023158 Thecc1EG030904 Thecc1EG021652 Thecc1EG022593 Thecc1EG034361 Thecc1EG029157 Thecc1EG043539 Thecc1EG021796
Thecc1EG041501 Thecc1EG037822 Thecc1EG006430 Thecc1EG013872 Thecc1EG000335 Thecc1EG007686 Thecc1EG019907 Thecc1EG033288 Thecc1EG043165 Thecc1EG040192 Thecc1EG007621 Thecc1EG039505 Thecc1EG005437 Thecc1EG035176 Thecc1EG045425 Thecc1EG006383
